EMBL GEMs Pelagibaca bermudensis HTCC2601: Alanine and Aspartate Metabolism
Organism: Pelagibaca bermudensis HTCC2601
6 reactions and 8 genes.
The model file names no subsystems; reactions are grouped by the subsystem or pathway that their identifiers have in BiGG, VMH, KEGG or MetaCyc, so a group may be only a fragment of its pathway.

- L-Alanine <=> D-Alanine in the cytosol. Alanine racemase (EC 5.1.1.1), encoded by WP_007800256.1.
- L-Asparagine + H2O => L-Aspartate + Ammonium in the periplasm. L-asparaginase (EC 3.5.1.38), encoded by WP_007798908.1.
- L-Asparagine + H2O => L-Aspartate + Ammonium in the cytosol. L-asparaginase (EC 3.5.1.38), encoded by WP_007798908.1.
- L-Aspartate + ATP + Ammonium => AMP + L-Asparagine + H+ + Diphosphate in the cytosol. Asparagine synthetase (EC 6.3.1.1), no gene assigned.
- L-Aspartate + H2O + O2 => Hydrogen peroxide + Ammonium + Oxaloacetate in the cytosol. L-aspartate oxidase (EC 1.4.3.2), encoded by WP_007792501.1.
- 2-Oxoglutarate + L-Aspartate <=> L-Glutamate + Oxaloacetate in the cytosol. Aspartate transaminase (EC 2.6.1.1), encoded by WP_007796694.1 or WP_007798038.1 or WP_007799301.1 or WP_007800434.1 or WP_007801548.1.